Organism: Gymnorhina tibicen. Proteins placed by automatic annotation (unreviewed entries).

Sub-pathway: S-adenosylmethioninamine from S-adenosyl-L-methionine
Step 1 of 1: adenosylmethionine decarboxylase (EC 4.1.1.50). Genes: Amd1 (GYMTIB_R03452, A0A7L1AAS2)
  S-adenosyl-L-methionine + H(+) = S-adenosyl 3-(methylsulfanyl)propylamine + CO2 [RHEA:15981]

Pathway: S-adenosylmethioninamine biosynthesis (amine and polyamine biosynthesis) in Gymnorhina tibicen.
